Nucleotide Metabolism in Desulfovibrio aminophilus DSM 12254
Subsystem of EMBL GEMs Desulfovibrio aminophilus DSM 12254, a genome-scale metabolic model of Desulfovibrio aminophilus DSM 12254. It holds 5 reactions and 5 genes.
The model file names no subsystems; reactions are grouped by the subsystem or pathway that their identifiers have in BiGG, VMH, KEGG or MetaCyc, so a group may be only a fragment of its pathway.

1. Adenylate kinase (Inorganic triphosphate) (ADK2), EC 2.7.4.3
   AMP + Inorganic triphosphate <-> ADP + Diphosphate  (cytosol)
   Genes: WP_027175030.1

2. CMP deaminase (CMPDAi), EC 3.5.4.12
   CMP + H+ + H2O -> Ammonium + UMP  (cytosol)
   Genes: WP_034608748.1

3. CTP synthase  NH3 (CTPS1), EC 6.3.4.2
   ATP + Ammonium + UTP -> ADP + CTP + 2 H+ + Phosphate  (cytosol)
   Genes: WP_027175092.1

4. Nicotinamide adenine dinucleotide phosphate cyclase (NADPC)
   NADP+ -> NMN + 3',5'-cyclic adenosine monophosphate-2'-phosphate  (cytosol)
   Genes: WP_034608857.1 or WP_084630311.1

5. 3',5'-cyclic adenylate-2'-phosphate 2'-phosphatase (CAMPP)
   H2O + 3',5'-cyclic adenosine monophosphate-2'-phosphate -> CAMP + H+ + Phosphate  (cytosol)

Genes: WP_027175030.1, WP_034608748.1, WP_027175092.1, WP_034608857.1, WP_084630311.1